Celf2
Organism: Rattus norvegicus (translated from human by orthology)
Identifier: A0A8I5ZWV8

Regulation collected from pathway and interaction resources:
1. Src (Proto-oncogene tyrosine-protein kinase Src) activates Celf2 [SIGNOR, phosphoELM; PMID 17855367]
2. A0A0G2JSI8 regulates transcription of Celf2 [HTRIdb; PMID 20610535]
3. A6JUZ0 represses transcription of Celf2 [GOA, SIGNOR; PMID 20440264]
4. Foxp3 regulates transcription of Celf2 [HTRIdb; PMID 20554955]
5. Binding partners, no direction known: A0A8I6B1D0 [HPRD, SPIKE; PMID 11577082, 16713569]; App [HINT, InnateDB; PMID 21244100, 21832049]; Pcbp1 [HPRD, SPIKE; PMID 16713569]